VWA3B
Organism: Homo sapiens
Evidence: text mining, prediction, high-throughput screens or automatic expansion of pathway diagrams; not curated as such by hand
Identifier: Q502W6
Protein name: von Willebrand factor A domain-containing protein 3B

Text-mined or predicted regulation:
1. Transcription factors without a cited paper, each regulates transcription of VWA3B: BMAL1, NR4A1, POU4F2, SNAPC4, SPIB, TEAD2, TERF2 [ReMap, DoRothEA confidence D]; CEBPA, CTCF, E2F1, EGR1, FOS, FOXA1, GATA2, GATA3, PRDM14, SOX2, STAT1, TFAP2C [PAZAR, DoRothEA confidence D]; ESR1 [ENCODE-proximal, HOCOMOCO, PAZAR, ReMap, DoRothEA confidence B]; HNF4A [JASPAR, PAZAR, DoRothEA confidence C]; POU2F2 [HOCOMOCO, ReMap, DoRothEA confidence C]

Intercellular roles and location: intracellular